S-adenosyl-L-methionine biosynthesis in Wenzhouxiangella marina

Class: Amino-acid biosynthesis. Proteins placed by automatic annotation (unreviewed entries).

Sub-pathway: S-adenosyl-L-methionine from L-methionine
Step 1 of 1: methionine adenosyltransferase (EC 2.5.1.6). Genes: metK (WM2015_388, A0A0K0XT26)
  L-methionine + ATP + H2O = S-adenosyl-L-methionine + phosphate + diphosphate [RHEA:21080]
